Sulfur metabolism - Clavibacter zhangzhiyongii
KEGG pathway czh00920
Organism: Clavibacter zhangzhiyongii (Prokaryotes > Bacteria > Actinomycetota > Clavibacter)
Genes are placed on KEGG's reference pathway by orthology. The organism may not use every step.
Class: Metabolism > Energy metabolism

Sulfur is an essential element for life and the metabolism of organic sulfur compounds plays an important role in the global sulfur cycle. Sulfur occurs in various oxidation states ranging from +6 in sulfate to -2 in sulfide (H2S). Sulfate reduction can occur in both an energy consuming assimilatory pathway and an energy producing dissimilatory pathway. The assimilatory pathway, which is found in a wide range of organisms, produces reduced sulfur compounds for the biosynthesis of S-containing amino acids and does not lead to direct excretion of sulfide. In the dissimilatory pathway, which is restricted to obligatory anaerobic bacterial and archaeal lineages, sulfate (or sulfur) is the terminal electron acceptor of the respiratory chain producing large quantities of inorganic sulfide. Both pathways start from the activation of sulfate by reaction with ATP to form adenylyl sulfate (APS). In the assimilatory pathway APS is converted to 3'-phosphoadenylyl sulfate (PAPS) and then reduced to sulfite, and sulfite is further reduced to sulfide by the assimilatory sulfite reductase. In the dissimilatory pathway APS is directly reduced to sulfite, and sulfite is further reduced to sulfide by the dissimilatory sulfite reductase. The capacity for oxidation of sulfur is quite widespread among bacteria and archaea, comprising phototrophs and chemolithoautotrophs. The SOX (sulfur-oxidation) system is a well-known sulfur oxidation pathway and is found in both photosynthetic and non-photosynthetic sulfur-oxidizing bacteria. Green sulfur bacteria and purple sulfur bacteria carry out anoxygenic photosynthesis with reduced sulfur compounds such as sulfide and elemental sulfur, as well as thiosulfate (in some species with the SOX system), as the electron donor for photoautotrophic growth. In some chemolithoautotrophic sulfur oxidizers (such as Thiobacillus denitrificans), it has been suggested that dissimilatory sulfur reduction enzymes operate in the reverse direction, forming a sulfur oxidation pathway from sulfite to APS and then to sulfate.

Cysteine biosynthesis, serine => cysteine (module M00021, complete in this genome):
(1) L-Serine => O-Acetyl-L-serine. L-Serine + Acetyl-CoA <=> O-Acetyl-L-serine + CoA (R00586, EC 2.3.1.30). Catalysed by serine O-acetyltransferase: cysE (H9X71_02935), H9X71_12515.
(2) O-Acetyl-L-serine + Hydrogen sulfide => L-Cysteine. O-Acetyl-L-serine + Hydrogen sulfide <=> L-Cysteine + Acetate (R00897, EC 2.5.1.47). Catalysed by cysteine synthase: cysK (H9X71_02930).

Further reactions:
- O-Succinyl-L-homoserine + Hydrogen sulfide => Succinate + L-Homocysteine. O-Succinyl-L-homoserine + Hydrogen sulfide <=> L-Homocysteine + Succinate (R01288, EC 2.5.1.48). Catalysed by cystathionine gamma-synthase: H9X71_03980.
- Hydrogen sulfide => Polysulfide. n Hydrogen sulfide + n Quinone <=> Polysulfide + n Hydroquinone (R10152, EC 1.8.5.4). Catalysed by sulfide:quinone oxidoreductase: H9X71_01625.
- Thiosulfate => Sulfite. Thiosulfate + Cyanide ion <=> Sulfite + Thiocyanate (R01931, EC 2.8.1.1). Catalysed by thiosulfate/3-mercaptopyruvate sulfurtransferase: H9X71_08095, H9X71_12090.
- L-Homoserine => O-Succinyl-L-homoserine. Succinyl-CoA + L-Homoserine <=> CoA + O-Succinyl-L-homoserine (R01777, EC 2.3.1.46). Catalysed by homoserine O-acetyltransferase/O-succinyltransferase: H9X71_06335.
- Dimethyl sulfone => Methanesulfonic acid. Dimethyl sulfone + 2 Reduced FMN + 2 Oxygen <=> Methanesulfonic acid + Formaldehyde + 2 FMN + 2 H2O (R10203, EC 1.14.14.35). Catalysed by dimethylsulfone monooxygenase: sfnG (H9X71_07005).

Other genes on the map:
- H9X71_08995: aliphatic sulfonate ABC transporter substrate-binding protein [K15553]
- H9X71_08990: ABC transporter permease [K15554]
- H9X71_09000: ABC transporter ATP-binding protein [K15555; EC 7.6.2.14]

Modules complete in this genome:
- Cysteine biosynthesis, serine => cysteine (M00021)
